Target: A6J972
Organism: Rattus norvegicus (translated from human by orthology)
Identifier: A6J972

Regulation collected from pathway and interaction resources:
Binding partners, no direction known: A6JQ57 [HINT, IntAct; PMID 18826941, 33961781]